Pathway: Streptomycin biosynthesis - Rhizobium rosettiformans
KEGG pathway rros00521
Organism: Rhizobium rosettiformans (Prokaryotes > Bacteria > Alphaproteobacteria > Rhizobium)
Projected from a reference pathway through KEGG orthologs, so not all of it need apply to this organism.
Class: Metabolism > Biosynthesis of other secondary metabolites

Streptomycin is an aminocyclitol-aminoglycoside antibiotic produced by Streptomyces griseus. Streptomycin consists of aminocyclitol (streptidine), 6-deoxyhexose (streptose), and N-methyl-L-glucosamine moieties, which are formed by independent biosynthetic pathways. All of the moieties are derived from D-glucose. The streptidine moiety is synthesized via myo-inositol, which is then oxidized at C-1 and transaminated to give scyllo-inosamine. After phosphorylation, the compound is transamidinated by arginine. The same procedure is repeated at the C-3 position. The streptose moiety is made from D-glucose via a dTDP-glucose pathway. The exact biosynthetic route for the N-methyl-L-glucosamine moiety is unknown, though the biosynthetic gene cluster have been proposed.

[Reactions]
  dTDP-glucose => dTDP-4-oxo-6-deoxy-D-glucose. dTDP-glucose <=> dTDP-4-oxo-6-deoxy-D-glucose + H2O (R06513, EC 4.2.1.46). Catalysed by dTDP-glucose 4,6-dehydratase: D4A92_03435.
  D-Glucose 1-phosphate <=> D-Glucose 6-phosphate (R08639, EC 5.4.2.2). Catalysed by phosphoglucomutase: D4A92_01180.
  1D-myo-Inositol 3-phosphate => myo-Inositol. 1D-myo-Inositol 3-phosphate + H2O <=> myo-Inositol + Orthophosphate (R01187, EC 3.1.3.25). Catalysed by myo-inositol-1(or 4)-monophosphatase: D4A92_00845, D4A92_10990, D4A92_11535, D4A92_10770.
  myo-Inositol => 2,4,6/3,5-Pentahydroxycyclohexanone. myo-Inositol + NAD+ <=> 2,4,6/3,5-Pentahydroxycyclohexanone + NADH + H+ (R01183, EC 1.1.1.18). Catalysed by myo-inositol 2-dehydrogenase / D-chiro-inositol 1-dehydrogenase: iolG (D4A92_02060), iolG (D4A92_23730).
  D-Glucose => D-Glucose 6-phosphate. ATP + D-Glucose <=> ADP + D-Glucose 6-phosphate (R00299, EC 2.7.1.2). Catalysed by glucokinase: D4A92_07340.

[Compounds on the reference map, across all species]
D-Glucose; D-Glucose 6-phosphate; D-Glucose 1-phosphate; myo-Inositol; Streptomycin; dTDP-4-dehydro-beta-L-rhamnose; 2,4,6/3,5-Pentahydroxycyclohexanone; dTDP-glucose; Streptidine 6-phosphate; Streptomycin 6-phosphate; 1-Amino-1-deoxy-scyllo-inositol; Dihydrostreptomycin 6-phosphate; 1-Amino-1-deoxy-scyllo-inositol 4-phosphate; 1-Guanidino-1-deoxy-scyllo-inositol 4-phosphate; 1D-1-Guanidino-3-amino-1,3-dideoxy-scyllo-inositol; dTDP-L-rhamnose; dTDP-L-dihydrostreptose; 1D-myo-Inositol 3-phosphate; 1-Guanidino-1-deoxy-scyllo-inositol; 1D-1-Guanidino-1-deoxy-3-dehydro-scyllo-inositol; O-(1->4)-alpha-L-Dihydrostreptosyl-streptidine 6-phosphate; NDP-N-methyl-L-glucosamine; N1-Amidinostreptamine 6-phosphate; dTDP-4-oxo-6-deoxy-D-glucose
